Organism: Sorghum bicolor
Source: MapMan bin assignment (PLAZA 5.0)

Factor (2):
- LOC8054815 (histone-lysine N-methyltransferase family member SUVH9)
- LOC8059729 (histone-lysine N-methyltransferase family member SUVH9)

RDR2-polymerase accessory protein (1):
LOC8084981

De novo methylase (3):
LOC8054199, LOC8054628, LOC8078013

SiRNA-integrating factor (4):
LOC110433853, Sobic.008G087200, LOC8066572, LOC8074530

Accessory complex (4):
- LOC8076538 (protein CHROMATIN REMODELING 35)
- LOC8078089 (protein DEFECTIVE IN MERISTEM SILENCING 3)
- LOC8082141 (protein CHROMATIN REMODELING 35)
- Sobic.010G197900

Non-canonical (4):
LOC8059494 LOC8063972 LOC8065858 LOC8075563

Downstream SUVH-DNAJ reader complex (5):
LOC8069112, LOC8065992, LOC8064166, Sobic.008G018100, LOC8055276

Auxiliary factor (8):
LOC8078586, LOC8076565, LOC8083464, LOC8082397, LOC8086471, LOC8084492, LOC8071311, LOC8085352

Stabilization factor (2):
- LOC8082808 (protein SUPPRESSOR OF GENE SILENCING 3 homolog)
- LOC8082807 (protein SUPPRESSOR OF GENE SILENCING 3 homolog)

Regulatory protein (7):
LOC8058200, LOC8062984, LOC8067844, LOC8069525, LOC8070401, LOC8073306, LOC8085147

Polymerase-V auxiliary factor (1):
- LOC8067483 (protein RNA-directed DNA methylation 3)

Polymerase-IV/V auxiliary factor (2):
LOC8067594 LOC8070338

Polymerase-IV-positioning factor (3):
LOC8054600 LOC8057119 LOC8065464

Endoribonuclease (2):
LOC8067129, LOC8056147

SsRNA polymerase (1):
- LOC8073554 (probable RNA-dependent RNA polymerase 2)

MapMan bin: Chromatin organisation > DNA methylation > RNA-directed DNA methylation (RdDM) pathway
Identifier: 12.5.1
Parent bin: Chromatin organisation > DNA methylation
Child terms with annotated genes: Chromatin organisation > DNA methylation > RNA-directed DNA methylation (RdDM) pathway > methyl-DNA-binding factor (SUVH2/9) (2); Chromatin organisation > DNA methylation > RNA-directed DNA methylation (RdDM) pathway > RDR2-polymerase accessory protein (CLSY1/2) (1); Chromatin organisation > DNA methylation > RNA-directed DNA methylation (RdDM) pathway > de novo DNA methylase (DRM) (3); Chromatin organisation > DNA methylation > RNA-directed DNA methylation (RdDM) pathway > siRNA-integrating factor (AGO) (4); Chromatin organisation > DNA methylation > RNA-directed DNA methylation (RdDM) pathway > DNA methylation accessory complex (DDR) (4); Chromatin organisation > DNA methylation > RNA-directed DNA methylation (RdDM) pathway > non-canonical RdDM pathway (4); Chromatin organisation > DNA methylation > RNA-directed DNA methylation (RdDM) pathway > downstream SUVH-DNAJ methylation reader complex (5); Chromatin organisation > DNA methylation > RNA-directed DNA methylation (RdDM) pathway > auxiliary factor (MORC) (8); Chromatin organisation > DNA methylation > RNA-directed DNA methylation (RdDM) pathway > stabilization factor (SGS3) (2); Chromatin organisation > DNA methylation > RNA-directed DNA methylation (RdDM) pathway > regulatory protein (IDN/IDP) (7); Chromatin organisation > DNA methylation > RNA-directed DNA methylation (RdDM) pathway > RNA polymerase-V auxiliary factor (KTF1/SPT5L) (1); Chromatin organisation > DNA methylation > RNA-directed DNA methylation (RdDM) pathway > RNA polymerase-IV/V auxiliary factor (RDM4) (2); Chromatin organisation > DNA methylation > RNA-directed DNA methylation (RdDM) pathway > RNA polymerase-IV-positioning factor (SHH) (3); Chromatin organisation > DNA methylation > RNA-directed DNA methylation (RdDM) pathway > endoribonuclease (DCL3) (2); Chromatin organisation > DNA methylation > RNA-directed DNA methylation (RdDM) pathway > ssRNA polymerase (RDR2) (1)
